A KEGG organism pathway
Organism: Alternaria alternata (Eukaryotes > Fungi > Ascomycetes > Dothideomycetes)
Derived from the reference map by orthology, which does not show that the pathway is active here.

## Reaction sequence 1
(1) Phosphoenolpyruvate + D-Erythrose 4-phosphate => 2-Dehydro-3-deoxy-D-arabino-heptonate 7-phosphate. Phosphoenolpyruvate + D-Erythrose 4-phosphate + H2O <=> 2-Dehydro-3-deoxy-D-arabino-heptonate 7-phosphate + Orthophosphate (R01826, EC 2.5.1.54). Catalysed by 3-deoxy-7-phosphoheptulonate synthase: CC77DRAFT_1003890, CC77DRAFT_1008297, CC77DRAFT_624138.
(2) 2-Dehydro-3-deoxy-D-arabino-heptonate 7-phosphate => 3-Dehydroquinate. 2-Dehydro-3-deoxy-D-arabino-heptonate 7-phosphate <=> 3-Dehydroquinate + Orthophosphate (R03083, EC 4.2.3.4). Catalysed by 3-dehydroquinate synthase: CC77DRAFT_949959; pentafunctional AROM polypeptide: CC77DRAFT_1090647.
(3) 3-Dehydroquinate <=> 3-Dehydroshikimate. 3-Dehydroquinate <=> 3-Dehydroshikimate + H2O (R03084, EC 4.2.1.10). Catalysed by 3-dehydroquinate dehydratase I: CC77DRAFT_227552; 3-dehydroquinate dehydratase II: CC77DRAFT_1022646; pentafunctional AROM polypeptide: CC77DRAFT_1090647.
(4) 3-Dehydroshikimate <=> Shikimate. Shikimate + NADP+ <=> 3-Dehydroshikimate + NADPH + H+ (R02413, EC 1.1.1.25). Catalysed by pentafunctional AROM polypeptide: CC77DRAFT_1090647.
(5) Shikimate => Shikimate 3-phosphate. ATP + Shikimate <=> ADP + Shikimate 3-phosphate (R02412, EC 2.7.1.71). Catalysed by pentafunctional AROM polypeptide: CC77DRAFT_1090647.
(6) Shikimate 3-phosphate <=> 5-O-(1-Carboxyvinyl)-3-phosphoshikimate. Phosphoenolpyruvate + Shikimate 3-phosphate <=> Orthophosphate + 5-O-(1-Carboxyvinyl)-3-phosphoshikimate (R03460, EC 2.5.1.19). Catalysed by pentafunctional AROM polypeptide: CC77DRAFT_1090647.
(7) 5-O-(1-Carboxyvinyl)-3-phosphoshikimate => Chorismate. 5-O-(1-Carboxyvinyl)-3-phosphoshikimate <=> Chorismate + Orthophosphate (R01714, EC 4.2.3.5). Catalysed by chorismate synthase: CC77DRAFT_1022568.

## Reaction sequence 2
(1) Chorismate <=> Prephenate (R01715, EC 5.4.99.5). Catalysed by chorismate mutase: CC77DRAFT_941079.
(2) Prephenate => Phenylpyruvate. Prephenate <=> Phenylpyruvate + H2O + CO2 (R01373, EC 4.2.1.51, 4.2.1.91). Catalysed by cyclohexadienyl dehydratase: CC77DRAFT_492883; prephenate dehydratase: CC77DRAFT_139206.
(3) Phenylpyruvate <=> L-Phenylalanine. L-Phenylalanine + 2-Oxoglutarate <=> Phenylpyruvate + L-Glutamate (R00694, EC 2.6.1.1, 2.6.1.5, 2.6.1.57, 2.6.1.9). Catalysed by histidinol-phosphate aminotransferase: CC77DRAFT_1031893, CC77DRAFT_1061284; aromatic amino acid aminotransferase I / 2-aminoadipate transaminase: CC77DRAFT_1049425; aspartate aminotransferase, cytoplasmic: CC77DRAFT_629950; aspartate aminotransferase, mitochondrial: CC77DRAFT_1066078.

## Reaction sequence 3
(1) Chorismate <=> Prephenate. Reaction R01715 (CC77DRAFT_941079), as in step 1 of reaction sequence 2.
(2) Prephenate <=> 3-(4-Hydroxyphenyl)pyruvate. Prephenate + NADP+ <=> 3-(4-Hydroxyphenyl)pyruvate + CO2 + NADPH + H+ (R01730, EC 1.3.1.13). Catalysed by prephenate dehydrogenase (NADP+): CC77DRAFT_1017399.
(3) 3-(4-Hydroxyphenyl)pyruvate <=> L-Tyrosine. L-Tyrosine + 2-Oxoglutarate <=> 3-(4-Hydroxyphenyl)pyruvate + L-Glutamate (R00734, EC 2.6.1.1, 2.6.1.5, 2.6.1.57, 2.6.1.9). Catalysed by histidinol-phosphate aminotransferase: CC77DRAFT_1031893, CC77DRAFT_1061284; aromatic amino acid aminotransferase I / 2-aminoadipate transaminase: CC77DRAFT_1049425; aspartate aminotransferase, cytoplasmic: CC77DRAFT_629950; aspartate aminotransferase, mitochondrial: CC77DRAFT_1066078.

## Reaction sequence 4 (genes listed for only part of it)
(1) Chorismate => Anthranilate. Chorismate + Ammonia <=> Anthranilate + Pyruvate + H2O (R00985, EC 4.1.3.27). Catalysed by anthranilate synthase component I: CC77DRAFT_1024850; anthranilate synthase / indole-3-glycerol phosphate synthase / phosphoribosylanthranilate isomerase: CC77DRAFT_248905. Alternatively: Chorismate + L-Glutamine <=> Anthranilate + Pyruvate + L-Glutamate (R00986, EC 4.1.3.27). Catalysed by anthranilate synthase component I: CC77DRAFT_1024850; anthranilate synthase / indole-3-glycerol phosphate synthase / phosphoribosylanthranilate isomerase: CC77DRAFT_248905.
(2) Anthranilate <=> N-(5-Phospho-D-ribosyl)anthranilate. N-(5-Phospho-D-ribosyl)anthranilate + Diphosphate <=> Anthranilate + 5-Phospho-alpha-D-ribose 1-diphosphate (R01073, EC 2.4.2.18). Catalysed by anthranilate phosphoribosyltransferase: CC77DRAFT_932747.
(3) N-(5-Phospho-D-ribosyl)anthranilate <=> 1-(2-Carboxyphenylamino)-1-deoxy-D-ribulose 5-phosphate (R03509, EC 5.3.1.24). Catalysed by anthranilate synthase / indole-3-glycerol phosphate synthase / phosphoribosylanthranilate isomerase: CC77DRAFT_248905.
(4) 1-(2-Carboxyphenylamino)-1-deoxy-D-ribulose 5-phosphate <=> Indoleglycerol phosphate. 1-(2-Carboxyphenylamino)-1-deoxy-D-ribulose 5-phosphate <=> Indoleglycerol phosphate + CO2 + H2O (R03508, EC 4.1.1.48). Catalysed by anthranilate synthase / indole-3-glycerol phosphate synthase / phosphoribosylanthranilate isomerase: CC77DRAFT_248905.
(5) Indoleglycerol phosphate <=> L-Tryptophan. Reaction R02722. No gene is listed for this step.

## Further reactions
* L-Arogenate => L-Phenylalanine. L-Arogenate <=> L-Phenylalanine + H2O + CO2 (R00691, EC 4.2.1.51, 4.2.1.91). Catalysed by cyclohexadienyl dehydratase: CC77DRAFT_492883; prephenate dehydratase: CC77DRAFT_139206.
* 3-Dehydroshikimate => 3,4-Dihydroxybenzoate. 3-Dehydroshikimate <=> 3,4-Dihydroxybenzoate + H2O (R01627, EC 4.2.1.118). Catalysed by 3-dehydroshikimate dehydratase: CC77DRAFT_234194.
* L-Phenylalanine => Phenylpyruvate. L-Phenylalanine + H2O + Oxygen <=> Phenylpyruvate + Ammonia + Hydrogen peroxide (R00689, EC 1.4.3.2). Catalysed by L-amino-acid oxidase: CC77DRAFT_1022276.
* L-Tyrosine => 3-(4-Hydroxyphenyl)pyruvate. L-Tyrosine + H2O + Oxygen <=> 3-(4-Hydroxyphenyl)pyruvate + Ammonia + Hydrogen peroxide (R00729, EC 1.4.3.2). Catalysed by L-amino-acid oxidase: CC77DRAFT_1022276.
* Quinate <=> 3-Dehydroquinate. Quinate + NAD+ <=> 3-Dehydroquinate + NADH + H+ (R01872, EC 1.1.1.24). Catalysed by quinate dehydrogenase: CC77DRAFT_994183.

## Compounds on the reference map, across all species
Phosphoenolpyruvate; L-Tryptophan; L-Phenylalanine; L-Tyrosine; Anthranilate; 5-Phospho-alpha-D-ribose 1-diphosphate; Phenylpyruvate; 3,4-Dihydroxybenzoate; Chorismate; Prephenate; D-Erythrose 4-phosphate; Quinate; D-Fructose 1,6-bisphosphate; L-Aspartate 4-semialdehyde; Indole; Shikimate; 3-Hydroxybenzoate; L-Arogenate; 3-Dehydroquinate; D-Fructose 1-phosphate; 3-(4-Hydroxyphenyl)pyruvate; 5-O-(1-Carboxyvinyl)-3-phosphoshikimate; 1-(2-Carboxyphenylamino)-1-deoxy-D-ribulose 5-phosphate; 3-Dehydroshikimate; Shikimate 3-phosphate; Indoleglycerol phosphate; N-(5-Phospho-D-ribosyl)anthranilate; 2-Dehydro-3-deoxy-D-arabino-heptonate 7-phosphate; 6-Deoxy-5-ketofructose 1-phosphate; 2-Amino-3,7-dideoxy-D-threo-hept-6-ulosonic acid; L-Homophenylalanine; 2-Oxo-4-phenylbutyric acid; 2-Benzylmalic acid; 3-Benzylmalic acid; (4R,5R)-4,5-Dihydroxycyclohexa-1(6),2-diene-1-carboxylate

The pathway described above: Phenylalanine, tyrosine and tryptophan biosynthesis - Alternaria alternata
KEGG pathway aalt00400
Class: Metabolism > Amino acid metabolism

## Modules complete in this genome
* Shikimate pathway, phosphoenolpyruvate + erythrose-4P => chorismate (M00022)
* Phenylalanine biosynthesis, chorismate => phenylpyruvate => phenylalanine (M00024)
* Tyrosine biosynthesis, chorismate => HPP => tyrosine (M00025)

## Related pathways
* Glycolysis / Gluconeogenesis; Pentose phosphate pathway; Ubiquinone and other terpenoid-quinone biosynthesis; Tyrosine metabolism; Phenylalanine metabolism; Tryptophan metabolism; Carbon fixation by Calvin cycle; Folate biosynthesis
